L-phenylalanine degradation in Sphaerobolus stellatus SS14

Class: Amino-acid degradation. Proteins placed by automatic annotation (unreviewed entries).

Other members. Genes: M422DRAFT_59486 (A0A0C9W5W1)
